MapMan bin: Protein translocation > peroxisome > importomer translocation system > receptor monoubiquitination system > ubiquitin ligase component Pex12
Species: Cenchrus purpureus
Database: MapMan bin assignment (PLAZA 5.0)
Identifier: 23.4.1.3.2
Parent bin: Protein translocation > peroxisome > importomer translocation system > receptor monoubiquitination system

Genes assigned to this bin (3):
- GWHGAORA018247
- GWHGAORA018256
- GWHGAORA052328
